Organism: Miniimonas arenae. Proteins placed by automatic annotation (unreviewed entries).

Sub-pathway: L-threonine from L-aspartate
Step 1 of 5: aspartate kinase (EC 2.7.2.4). Genes: FH969_11335 (A0A5C5B923)
  L-aspartate + ATP = 4-phospho-L-aspartate + ADP [RHEA:23776]
Step 2 of 5: aspartate-semialdehyde dehydrogenase (EC 1.2.1.11). Genes: asd (FH969_11340, A0A5C5BAC1)
  L-aspartate 4-semialdehyde + phosphate + NADP(+) = 4-phospho-L-aspartate + NADPH + H(+) [RHEA:24284]
Step 3 of 5: homoserine dehydrogenase (EC 1.1.1.3). Genes: FH969_05320 (A0A5C5BFE6)
  L-homoserine + NAD(+) = L-aspartate 4-semialdehyde + NADH + H(+) [RHEA:15757]
  L-homoserine + NADP(+) = L-aspartate 4-semialdehyde + NADPH + H(+) [RHEA:15761]
Step 4 of 5: homoserine kinase (EC 2.7.1.39). Genes: thrB (FH969_05330, A0A5C5BCG1)
  L-homoserine + ATP = O-phospho-L-homoserine + ADP + H(+) [RHEA:13985]
Step 5 of 5: threonine synthase (EC 4.2.3.1). Genes: FH969_05325 (A0A5C5BEG5)
  O-phospho-L-homoserine + H2O = L-threonine + phosphate [RHEA:10840]

Pathway: L-threonine biosynthesis (amino-acid biosynthesis) in Miniimonas arenae.
